CMP-KDO biosynthesis II (from D-arabinose 5-phosphate)

Organism: Triticum aestivum
Source: Plant Reactome R-TAE-1119532; GO: purine deoxyribonucleotide biosynthetic process (GO:0009153)

Inferred computationally, by protein orthology, from the curated rice pathway; names of forms and residue numbers follow that pathway's proteins.

Part of: Carbohydrate metabolism

Steps (the source gives no order):

1. 2-dehydro-3-deoxyphosphooctonate aldolase
Equation: D-arabinose 5-phosphate + H2O + PEP -> 3-deoxy-D-manno-octulosonate 8-P + Pi
Location: cytosol
Catalyst: Homologues of 2-dehydro-3-deoxyphosphooctonate aldolase (LOC_OS12G10784.1), 3-deoxy-8-phosphooctulonate synthase activity (EC 2.5.1.55)
Where:
  D-arabinose 5-phosphate = aldehydo-D-arabinose 5-phosphate
  PEP = phosphonatoenolpyruvate
  3-deoxy-D-manno-octulosonate 8-P = 8-phospho-3-deoxy-D-manno-oct-2-ulosonic acid
  Homologues of 2-dehydro-3-deoxyphosphooctonate aldolase (LOC_OS12G10784.1) = any of TraesCS2B02G114700, TraesCS2D02G098000, LOC123187424

2. 3-deoxy-manno-octulosonate cytidylyltransferase
Equation: 3-deoxy-D-manno-octulosonate + CTP -> CMP-3-deoxy-D-manno-octulosonate + PPi
Location: cytosol
Catalyst: Homologues of 3-deoxy-manno-octulosonate cytidylyltransferase (LOC_OS05G48750.1), 3-deoxy-manno-octulosonate cytidylyltransferase activity (EC 2.7.7.38)
Where:
  3-deoxy-D-manno-octulosonate = keto-3-deoxy-D-manno-octulosonic acid
  CMP-3-deoxy-D-manno-octulosonate = CMP-3-deoxy-alpha-D-manno-octulosonic acid
  Homologues of 3-deoxy-manno-octulosonate cytidylyltransferase (LOC_OS05G48750.1) = any of LOC123068029, LOC123183071, LOC123145599

Members (6): LOC123068029, LOC123145599, LOC123183071, LOC123187424, TraesCS2B02G114700, TraesCS2D02G098000